Central Metabolism in Massilia niastensis DSM 21313
Subsystem of EMBL GEMs Massilia niastensis DSM 21313, a genome-scale metabolic model of Massilia niastensis DSM 21313. It holds 3 reactions and 6 genes.
The model file names no subsystems; reactions are grouped by the subsystem or pathway that their identifiers have in BiGG, VMH, KEGG or MetaCyc, so a group may be only a fragment of its pathway.

1. Glycerol-3-phosphate dehydrogenase (FAD) (G3PD), EC 1.1.99.5
   FAD + Glycerol 3-phosphate => Dihydroxyacetone phosphate + FADH2  (cytosol)
   Genes: WP_020652212.1 or WP_020654170.1

2. Inositol 2-dehydrogenase (INS2D), EC 1.1.1.18
   Myo-Inositol + NAD+ => H+ + NADH + 2-Inosose  (cytosol)
   Genes: WP_020654843.1

3. 3-oxoacid CoA-transferase (Succinyl-CoA: acetoacetate) (OCOAT1), EC 2.8.3.5
   Acetoacetate + Succinyl-CoA => Acetoacetyl-CoA + Succinate  (cytosol)
   Genes: WP_020652251.1 or WP_020656114.1 or (WP_020652251.1 and WP_084676928.1)

Genes: WP_020652212.1, WP_020654170.1, WP_020654843.1, WP_020652251.1, WP_020656114.1, WP_084676928.1